Vesicle trafficking > Golgi-ER retrograde trafficking
Carica papaya, MapMan bin assignment (PLAZA 5.0)

Identifier: 22.2
Parent bin: Vesicle trafficking
Child terms with annotated genes: Vesicle trafficking > Golgi-ER retrograde trafficking > Coat protein I (COPI) coatomer machinery (10); Vesicle trafficking > Golgi-ER retrograde trafficking > protein cargo receptor activities (9); Vesicle trafficking > Golgi-ER retrograde trafficking > vesicle tethering (17)

Vesicle trafficking > Golgi-ER retrograde trafficking > Coat protein I (COPI) coatomer machinery (10):
Cpa.g.c32953.1, Cpa.g.sc128.54, Cpa.g.sc139.26, Cpa.g.sc139.27, Cpa.g.sc23.22, Cpa.g.sc25.74, Cpa.g.sc285.5, Cpa.g.sc30.147, Cpa.g.sc30.148, Cpa.g.sc62.141

Vesicle trafficking > Golgi-ER retrograde trafficking > protein cargo receptor activities (9):
- Cpa.g.sc123.49
- Cpa.g.sc36.115
- Cpa.g.sc42.76
- Cpa.g.sc55.100
- Cpa.g.sc62.170
- Cpa.g.sc7.117
- Cpa.g.sc8.138
- Cpa.g.sc8.297
- Cpa.g.sc97.49

Vesicle trafficking > Golgi-ER retrograde trafficking > vesicle tethering (17):
Cpa.g.sc82.47, Cpa.g.sc52.161, Cpa.g.sc222.19, Cpa.g.sc193.14, Cpa.g.sc13.138, Cpa.g.sc52.162, Cpa.g.sc440.1, Cpa.g.sc2.203, Cpa.g.sc272.6, Cpa.g.c45444, Cpa.g.c29767.1, Cpa.g.sc2.200, Cpa.g.sc90.31, Cpa.g.sc34.211, Cpa.g.sc3.324, Cpa.g.sc132.37, Cpa.g.c39794
